Organism: Aurantiacibacter gangjinensis. Proteins placed by automatic annotation (unreviewed entries).

Sub-pathway: FMN from riboflavin (ATP route)
Step 1 of 1: riboflavin kinase (EC 2.7.1.26); FAD synthase (EC 2.7.7.2). Genes: AAW01_08775 (A0A0G9MLS6)
  riboflavin + ATP = FMN + ADP + H(+) [RHEA:14357]
  FMN + ATP + H(+) = FAD + diphosphate [RHEA:17237]

Pathway: FMN biosynthesis (cofactor biosynthesis) in Aurantiacibacter gangjinensis.
